Pathway: Amino sugar and nucleotide sugar metabolism - Planococcus plakortidis
KEGG pathway ppla00520
Organism: Planococcus plakortidis (Prokaryotes > Bacteria > Bacilli > Planococcus)
Projected from a reference pathway through KEGG orthologs, so not all of it need apply to this organism.
Class: Metabolism > Glycan biosynthesis and metabolism

## UDP-MurNAc biosynthesis, Fru-6P => UDP-MurNAc (module M00995, complete in this genome)
(1) D-Fructose 6-phosphate => D-Glucosamine 6-phosphate. L-Glutamine + D-Fructose 6-phosphate <=> L-Glutamate + D-Glucosamine 6-phosphate (R00768, EC 2.6.1.16). Catalysed by glutamine---fructose-6-phosphate transaminase (isomerizing): BBI15_12595.
(2) D-Glucosamine 6-phosphate <=> alpha-D-Glucosamine 1-phosphate. alpha-D-Glucosamine 1-phosphate <=> D-Glucosamine 6-phosphate (R02060, EC 5.4.2.10). Catalysed by phosphoglucosamine mutase: BBI15_12590.
(3) alpha-D-Glucosamine 1-phosphate => N-Acetyl-alpha-D-glucosamine 1-phosphate. Acetyl-CoA + alpha-D-Glucosamine 1-phosphate <=> CoA + N-Acetyl-alpha-D-glucosamine 1-phosphate (R05332, EC 2.3.1.157). Catalysed by bifunctional UDP-N-acetylglucosamine pyrophosphorylase / glucosamine-1-phosphate N-acetyltransferase: BBI15_11915.
(4) N-Acetyl-alpha-D-glucosamine 1-phosphate => UDP-N-acetyl-alpha-D-glucosamine. UTP + N-Acetyl-alpha-D-glucosamine 1-phosphate <=> Diphosphate + UDP-N-acetyl-alpha-D-glucosamine (R00416, EC 2.7.7.23). Catalysed by bifunctional UDP-N-acetylglucosamine pyrophosphorylase / glucosamine-1-phosphate N-acetyltransferase: BBI15_11915.
(5) UDP-N-acetyl-alpha-D-glucosamine => UDP-N-acetyl-3-(1-carboxyvinyl)-D-glucosamine. Phosphoenolpyruvate + UDP-N-acetyl-alpha-D-glucosamine <=> UDP-N-acetyl-3-(1-carboxyvinyl)-D-glucosamine + Orthophosphate (R00660, EC 2.5.1.7). Catalysed by UDP-N-acetylglucosamine 1-carboxyvinyltransferase: BBI15_08150, BBI15_08285.
(6) UDP-N-acetyl-3-(1-carboxyvinyl)-D-glucosamine => UDP-N-acetylmuramate. UDP-N-acetylmuramate + NAD+ <=> UDP-N-acetyl-3-(1-carboxyvinyl)-D-glucosamine + NADH + H+ (R03191, EC 1.3.1.98). Catalysed by UDP-N-acetylmuramate dehydrogenase: BBI15_14265. Alternatively: UDP-N-acetylmuramate + NADP+ <=> UDP-N-acetyl-3-(1-carboxyvinyl)-D-glucosamine + NADPH + H+ (R03192, EC 1.3.1.98). Catalysed by UDP-N-acetylmuramate dehydrogenase: BBI15_14265.

## UDP-Glc biosynthesis, Glc => UDP-Glc (module M00549, complete in this genome)
(1) alpha-D-Glucose => alpha-D-Glucose 6-phosphate. ATP + alpha-D-Glucose <=> ADP + alpha-D-Glucose 6-phosphate (R01786, EC 2.7.1.2). Catalysed by glucokinase: BBI15_00095.
(2) alpha-D-Glucose 6-phosphate <=> D-Glucose 1-phosphate. D-Glucose 1-phosphate <=> alpha-D-Glucose 6-phosphate (R00959, EC 5.4.2.2). Catalysed by phosphoglucomutase: BBI15_00870.
(3) D-Glucose 1-phosphate <=> UDP-glucose. UTP + D-Glucose 1-phosphate <=> Diphosphate + UDP-glucose (R00289, EC 2.7.7.9). Catalysed by UTP--glucose-1-phosphate uridylyltransferase: BBI15_06970.

## Further reactions
UDP-glucuronate <=> UDP-D-galacturonate (R01385, EC 5.1.3.6). Catalysed by UDP-glucuronate 4-epimerase: BBI15_07530.
D-Glucosamine 6-phosphate => D-Fructose 6-phosphate. D-Glucosamine 6-phosphate + H2O <=> D-Fructose 6-phosphate + Ammonia (R00765, EC 3.5.99.6). Catalysed by glucosamine-6-phosphate deaminase: BBI15_07275.
UDP-N-acetyl-alpha-D-glucosamine <=> UDP-N-acetyl-D-mannosamine (R00420, EC 5.1.3.14). Catalysed by UDP-N-acetylglucosamine 2-epimerase (non-hydrolysing): BBI15_08215.
N-Acetyl-D-glucosamine 6-phosphate => D-Glucosamine 6-phosphate. N-Acetyl-D-glucosamine 6-phosphate + H2O <=> D-Glucosamine 6-phosphate + Acetate (R02059, EC 3.5.1.25). Catalysed by N-acetylglucosamine-6-phosphate deacetylase: BBI15_14810.
alpha-D-Glucose 6-phosphate <=> beta-D-Fructose 6-phosphate (R02740, EC 5.3.1.9). Catalysed by glucose-6-phosphate isomerase: BBI15_00125.
alpha-D-Glucose 6-phosphate <=> D-Fructose 6-phosphate (R13199, EC 5.3.1.9). Catalysed by glucose-6-phosphate isomerase: BBI15_00125.
D-Glucose 1-phosphate <=> ADP-glucose. ATP + D-Glucose 1-phosphate <=> Diphosphate + ADP-glucose (R00948, EC 2.7.7.27). Catalysed by glucose-1-phosphate adenylyltransferase: BBI15_13430, BBI15_13435.
D-Fructose => D-Fructose 6-phosphate. ATP + D-Fructose <=> ADP + D-Fructose 6-phosphate (R00760, EC 2.7.1.4). Catalysed by fructokinase: BBI15_07790, BBI15_09435.
D-Glucose => alpha-D-Glucose 6-phosphate. Protein N(pi)-phospho-L-histidine + D-Glucose <=> Protein histidine + alpha-D-Glucose 6-phosphate (R02738, EC 2.7.1.199). Catalysed by glucose PTS system EIICBA or EIICB component: BBI15_15395.

## Modules complete in this genome
UDP-Glc biosynthesis, Glc => UDP-Glc (M00549)
UDP-GlcNAc biosynthesis, prokaryotes, Fru-6P => UDP-GlcNAc (M00909)
UDP-MurNAc biosynthesis, Fru-6P => UDP-MurNAc (M00995)
